Salmonella enterica subsp. enterica serovar Montevideo str. USDA-ARS-USMARC-1903

Carbohydrate-active enzymes of this genome, by CAZy family (locus or protein name [GenBank protein]).
Taxonomy ID: 1454603
Lineage: cellular organisms; Bacteria; Pseudomonadati; Pseudomonadota; Gammaproteobacteria; Enterobacterales; Enterobacteriaceae; Salmonella; Salmonella enterica; Salmonella enterica subsp. enterica; Salmonella enterica subsp. enterica serovar Montevideo
Glycoside Hydrolases (GH) in 47 proteins; GlycosylTransferases (GT) in 45 proteins; Carbohydrate Esterases (CE) in 3 proteins; Carbohydrate-Binding Modules (CBM) in 12 proteins

GH1 (2): AW67_42730 [AJQ76179.1]; AW67_35550 [AJQ75462.1]
GH2 (1): AW67_36420 [AJQ75549.1]
GH3 (2): AW67_27940 [AJQ74703.1]; AW67_18130 [AJQ73722.1]
GH4 (2): AW67_19460 [AJQ73855.1]; AW67_3730 [AJQ72283.1]
GH8 (1): AW67_41220 [AJQ76028.1]
GH13 (4): AW67_5190 [AJQ72429.1]; AW67_21770 [AJQ74086.1]; AW67_26010 [AJQ74510.1]; AW67_41630 [AJQ76069.1]
GH18 (1): AW67_19120 (fragment) [AJQ73821.1]
GH18+CBM5 (1): AW67_6930 [AJQ72603.1]
GH19 (1): AW67_16240 [AJQ73533.1]
GH19+CBM73 (1): AW67_9210 [AJQ72831.1]
GH23 (5): AW67_6560 [AJQ72566.1]; AW67_33680 [AJQ75275.1]; AW67_36160 [AJQ75523.1]; AW67_24320 [AJQ74341.1]; AW67_31870 [AJQ75096.1]
GH23+CBM50+CBM50 (1): AW67_9460 [AJQ72855.1]
GH24 (1): AW67_41090 (fragment) [AJQ76015.1]
GH31 (3): AW67_42490 [AJQ76155.1]; AW67_1210 [AJQ72032.1]; AW67_7160 [AJQ72626.1]
GH33 (1): AW67_18680 [AJQ73777.1]
GH37 (2): AW67_41070 [AJQ76013.1]; AW67_24290 [AJQ74338.1]
GH43 (1): AW67_8320 [AJQ72742.1]
GH73 (2): AW67_17810 [AJQ73690.1]; AW67_41620 [AJQ76068.1]
GH77 (1): AW67_40220 [AJQ75928.1]
GH102 (1): AW67_34910 [AJQ75398.1]
GH103 (1): AW67_33210 [AJQ75228.1]
GH105 (1): AW67_25560 [AJQ74465.1]
GH108 (2): AW67_6910 [AJQ72601.1]; AW67_18570 (fragment) [AJQ73766.1]
GH127 (1): AW67_41780 [AJQ76084.1]
GH186 (2): AW67_17480 [AJQ73657.1]; AW67_22460 [AJQ74155.1]
GHnc (1): AW67_18030 [AJQ73712.1]
GT1 (1): AW67_32640 [AJQ75172.1]
GT2 (8): AW67_12260 [AJQ73135.1]; AW67_17490 [AJQ73658.1]; AW67_41240 [AJQ76030.1]; AW67_27440 [AJQ74653.1]; AW67_29110 [AJQ74820.1]; AW67_42050 [AJQ76111.1]; AW67_27400 [AJQ74649.1]; AW67_12340 [AJQ73143.1]
GT4 (8): AW67_42170 [AJQ76123.1]; AW67_27420 [AJQ74651.1]; AW67_42210 [AJQ76127.1]; AW67_27240 [AJQ74633.1]; AW67_27350 [AJQ74644.1]; AW67_27290 [AJQ74638.1]; AW67_27230 [AJQ74632.1]; AW67_42120 [AJQ76118.1]
GT5 (1): AW67_40380 [AJQ75944.1]
GT8 (3): AW67_42160 [AJQ76122.1]; AW67_42150 [AJQ76121.1]; AW67_42190 (fragment) [AJQ76124.1]
GT9 (3): AW67_42090 [AJQ76115.1]; AW67_42100 [AJQ76116.1]; AW67_42220 [AJQ76128.1]
GT19 (1): AW67_9170 [AJQ72827.1]
GT20 (1): AW67_25720 [AJQ74481.1]
GT26 (1): AW67_480 [AJQ71959.1]
GT28 (1): AW67_8100 [AJQ72720.1]
GT30 (1): AW67_42240 [AJQ76130.1]
GT35 (2): AW67_40370 [AJQ75943.1]; AW67_40230 [AJQ75929.1]
GT51 (4): AW67_8840 [AJQ72794.1]; AW67_31490 [AJQ75058.1]; AW67_38410 [AJQ75748.1]; AW67_40010 [AJQ75907.1]
GT56 (1): AW67_460 [AJQ71957.1]
GT73 (1): AW67_42130 [AJQ76119.1]
GT83 (1): AW67_29140 [AJQ74823.1]
GT119 (2): AW67_8090 [AJQ72719.1]; AW67_13110 [AJQ73220.1]
GT120 (1): AW67_470 [AJQ71958.1]
GT121 (1): AW67_42110 [AJQ76117.1]
GT122 (1): AW67_27260 [AJQ74635.1]
GTnc (2): AW67_27250 [AJQ74634.1]; AW67_2520 [AJQ72162.1]
CE8 (1): AW67_14210 [AJQ73330.1]
CE9 (1): AW67_13410 [AJQ73250.1]
CE11 (1): AW67_8160 [AJQ72726.1]
CBM34+GH13 (1): AW67_10900 [AJQ72999.1]
CBM48+GH13 (4): AW67_21760 [AJQ74085.1]; AW67_40400 [AJQ75946.1]; AW67_40410 [AJQ75947.1]; AW67_21780 [AJQ74087.1]
CBM50 (4): AW67_34180 [AJQ75325.1]; AW67_32870 [AJQ75195.1]; AW67_25340 [AJQ74443.1]; AW67_35410 [AJQ75448.1]